Organism: Marchantia polymorpha
Source: MapMan bin assignment (MapMan store resource 538)

TATA-box-binding protein (1):
mapoly0025s0099

Factor (1):
mapoly0061s0023

TFIIIb factor complex (2):
mapoly0023s0090, mapoly0001s0017

TFIIIc factor complex (5):
mapoly0002s0195 mapoly0019s0182 mapoly0024s0108 mapoly0076s0011 mapoly0095s0037

TFIIIe factor complex (3):
mapoly0123s0021, mapoly0090s0008, mapoly0133s0004

TFIIIf factor heterodimer (2):
mapoly0031s0039, mapoly0113s0019

Regulatory protein (1):
mapoly0012s0169

Nascent chaperone (1):
mapoly0005s0125

MapMan bin: RNA biosynthesis > RNA polymerase III-dependent transcription
Identifier: 15.4
Parent bin: RNA biosynthesis
Child terms with annotated genes: RNA biosynthesis > RNA polymerase III-dependent transcription > TATA-box-binding protein (TBP) (1); RNA biosynthesis > RNA polymerase III-dependent transcription > transcription factor (TFIIIa) (1); RNA biosynthesis > RNA polymerase III-dependent transcription > TFIIIb transcription factor complex (2); RNA biosynthesis > RNA polymerase III-dependent transcription > TFIIIc transcription factor complex (5); RNA biosynthesis > RNA polymerase III-dependent transcription > TFIIIe transcription factor complex (3); RNA biosynthesis > RNA polymerase III-dependent transcription > TFIIIf transcription factor heterodimer (2); RNA biosynthesis > RNA polymerase III-dependent transcription > regulatory protein (MAF1) (1); RNA biosynthesis > RNA polymerase III-dependent transcription > nascent RNA chaperone (LA) (1)
